# Cytoskeleton organisation > cytoskeleton-plasma membrane-cell wall interface > integrin-like protein (AT14a)

Organism: Solanum lycopersicum
Source: MapMan bin assignment (PLAZA 5.0)

Genes assigned to this bin (2):
- LOC101260381 (UPF0496 protein At4g34320-like)
- LOC101256835 (UPF0496 protein 1)

Identifier: 20.6.1
Parent bin: Cytoskeleton organisation > cytoskeleton-plasma membrane-cell wall interface
